7,8-dihydroneopterin triphosphate biosynthesis in Sphingomonas kaistensis

Class: Cofactor biosynthesis. Proteins placed by automatic annotation (unreviewed entries).

Sub-pathway: 7,8-dihydroneopterin triphosphate from GTP
Step 1 of 1: GTP cyclohydrolase I (EC 3.5.4.16). Genes: folE (GGQ97_001883, A0A7X5Y789)
  GTP + H2O = 7,8-dihydroneopterin 3'-triphosphate + formate + H(+) [RHEA:17473]
